One subsystem of AGORA2 Proteus penneri ATCC 35198, a genome-scale metabolic model of Proteus penneri ATCC 35198, version 2.01: 3 reactions and 3 genes.
Reactions are grouped by the subsystem they have in other AGORA2 strains.

reaction | equation | compartment | EC | gene rule | PMID
6-phospho-3-hexuloisomerase | D-arabino-6-Phospho-hex-3-ulose <=> D-Fructose 6-phosphate | cytoplasm | 5.3.1.27 | g.1703.peg.3278 | -
formaldehyde dehydrogenase | hydroxymethylglutathione + NAD+ <=> S-formylglutathionate(1-) + H+ + NADH | cytoplasm | 1.1.1, 1.1.1.284 | g.1703.peg.4434 or g.1703.peg.4327 | -
S-(hydroxymethyl)glutathione:NADP+ oxidoreductase | S-(hydroxymethyl)glutathione(1-) + NADP+ <=> S-formylglutathionate(1-) + H+ + NADPH | cytoplasm | 1.1.1.284 | g.1703.peg.4434 or g.1703.peg.4327 | -

Genes: g.1703.peg.3278, g.1703.peg.4434, g.1703.peg.4327

Subsystem: Methane metabolism